Pyruvate oxidation in Kerstersia gyiorum SWMUKG01

Genome GCF_004551665.1 (Betaproteobacteria); 6 of 10 orthologous groups present.

- AcoB, Pyruvate/2-oxoglutarate/acetoin dehydrogenase complex, dehydrogenase (E1) component, beta subunit (COG0022; EC 1.2.4.1): EHF36_RS12595 (WP_134838725.1, 333 aa)
  N(6)-[(R)-lipoyl]-L-lysyl-[protein] + pyruvate + H(+) = N(6)-[(R)-S(8)-acetyldihydrolipoyl]-L-lysyl-[protein] + CO2
- AceF, Pyruvate/2-oxoglutarate dehydrogenase complex, dihydrolipoamide acyltransferase (E2) component (COG0508; EC 2.3.1.12): EHF36_RS08795 (WP_134838433.1, 592 aa), EHF36_RS08800 (WP_240733213.1, 447 aa), EHF36_RS11545 (WP_134838646.1, 404 aa)
  N(6)-[(R)-dihydrolipoyl]-L-lysyl-[protein] + acetyl-CoA = N(6)-[(R)-S(8)-acetyldihydrolipoyl]-L-lysyl-[protein] + CoA
- PorG, Pyruvate:ferredoxin oxidoreductase or related 2-oxoacid:ferredoxin oxidoreductase, gamma subunit (COG1014; EC 1.2.7.1): EHF36_RS09790 (WP_134838498.1, 510 aa)
  2 oxidized [2Fe-2S]-[ferredoxin] + pyruvate + CoA = 2 reduced [2Fe-2S]-[ferredoxin] + acetyl-CoA + CO2 + H(+)
- AcoA, TPP-dependent pyruvate or acetoin dehydrogenase subunit alpha (COG1071; EC 1.2.4.1): EHF36_RS12600 (WP_240733246.1, 333 aa)
  N(6)-[(R)-lipoyl]-L-lysyl-[protein] + pyruvate + H(+) = N(6)-[(R)-S(8)-acetyldihydrolipoyl]-L-lysyl-[protein] + CO2
- AceE, Pyruvate dehydrogenase complex, dehydrogenase (E1) component (COG2609; EC 1.2.4.1): EHF36_RS08805 (WP_068372186.1, 901 aa)
  N(6)-[(R)-lipoyl]-L-lysyl-[protein] + pyruvate + H(+) = N(6)-[(R)-S(8)-acetyldihydrolipoyl]-L-lysyl-[protein] + CO2
- PDC1, TPP-dependent 2-oxoacid decarboxylase, includes indolepyruvate decarboxylase (COG3961; EC 4.1.1.1): EHF36_RS01830 (WP_068371214.1, 565 aa), EHF36_RS08290 (WP_068372456.1, 580 aa)
  a 2-oxocarboxylate + H(+) = an aldehyde + CO2
Not found in this genome: PorA (COG0674), PorB (COG1013), PorD (COG1144), PflD (COG1882)
